Tetrahydrofolate biosynthesis in Caballeronia calidae

Class: Cofactor biosynthesis. Proteins placed by automatic annotation (unreviewed entries).

Sub-pathway: 7,8-dihydrofolate from 2-amino-4-hydroxy-6-hydroxymethyl-7,8-dihydropteridine diphosphate and 4-aminobenzoate
Step 1 of 2: dihydropteroate synthase (EC 2.5.1.15). Genes: AWB78_08147 (A0A158EIJ8)
  (7,8-dihydropterin-6-yl)methyl diphosphate + 4-aminobenzoate = 7,8-dihydropteroate + diphosphate [RHEA:19949]
Step 2 of 2: tetrahydrofolate synthase (EC 6.3.2.17); dihydrofolate synthase (EC 6.3.2.12). Genes: AWB78_06256 (A0A158E564)
  (6S)-5,6,7,8-tetrahydrofolyl-(gamma-L-Glu)(n) + L-glutamate + ATP = (6S)-5,6,7,8-tetrahydrofolyl-(gamma-L-Glu)(n+1) + ADP + phosphate + H(+) [RHEA:10580]
  7,8-dihydropteroate + L-glutamate + ATP = 7,8-dihydrofolate + ADP + phosphate + H(+) [RHEA:23584]
  10-formyltetrahydrofolyl-(gamma-L-Glu)(n) + L-glutamate + ATP = 10-formyltetrahydrofolyl-(gamma-L-Glu)(n+1) + ADP + phosphate + H(+) [RHEA:51904]
  (6R)-5,10-methylenetetrahydrofolyl-(gamma-L-Glu)(n) + L-glutamate + ATP = (6R)-5,10-methylenetetrahydrofolyl-(gamma-L-Glu)(n+1) + ADP + phosphate + H(+) [RHEA:51912]

Sub-pathway: 5,6,7,8-tetrahydrofolate from 7,8-dihydrofolate
Step 1 of 1: dihydrofolate reductase (EC 1.5.1.3). Genes: AWB78_03414 (A0A158C534)
  (6S)-5,6,7,8-tetrahydrofolate + NADP(+) = 7,8-dihydrofolate + NADPH + H(+) [RHEA:15009]

Not placed at a step:
Other members. Genes: AWB78_02354 (A0A158B6M4)
